Vitamin E metabolism in Haemonchus contortus
Subsystem of L4mf_union_c (haecon-GEM), a genome-scale metabolic model of Haemonchus contortus. It holds 15 reactions and 19 genes.

1. MAR06470
   13-carboxy-gamma-tocopherol + ATP + CoA + 2 H2O + NAD+ + O2 -> 11-carboxy-gamma-chromanol + AMP + 2 H+ + H2O2 + NADH + PPi + propanoyl-CoA  (mitochondria)

2. MAR06471, EC 1.1.1.35, 1.3.3.6, 2.3.1.154, 2.3.1.16, 3.1.2.2, 4.2.1.17, 5.1.99.4, 6.2.1.-
   11-carboxy-gamma-chromanol + ATP + CoA + 2 H2O + NAD+ + O2 -> 9-carboxy-gamma-chromanol + acetyl-CoA + AMP + 2 H+ + H2O2 + NADH + PPi  (mitochondria)
   Genes: V3C99_000507 or V3C99_002456 or V3C99_004001 or V3C99_005832 or V3C99_007326 or V3C99_007607 or V3C99_008969 or V3C99_009075 or V3C99_009513 or V3C99_009514 or V3C99_009717 or V3C99_011642 or V3C99_012158 or V3C99_015552 or V3C99_016684 or V3C99_018939 or V3C99_019068

3. MAR06472, EC 1.1.1.35, 1.3.3.6, 2.3.1.154, 2.3.1.16, 3.1.2.2, 4.2.1.17, 5.1.99.4, 6.2.1.-
   9-carboxy-gamma-chromanol + ATP + CoA + 2 H2O + NAD+ + O2 -> 7-carboxy-gamma-chromanol + AMP + 2 H+ + H2O2 + NADH + PPi + propanoyl-CoA  (mitochondria)
   Genes: V3C99_000507 or V3C99_002456 or V3C99_004001 or V3C99_005832 or V3C99_007326 or V3C99_007607 or V3C99_008969 or V3C99_009075 or V3C99_009513 or V3C99_009514 or V3C99_009717 or V3C99_011642 or V3C99_012158 or V3C99_015552 or V3C99_016684 or V3C99_018939 or V3C99_019068

4. MAR06473, EC 1.1.1.35, 1.3.3.6, 2.3.1.154, 2.3.1.16, 3.1.2.2, 4.2.1.17, 5.1.99.4, 6.2.1.-
   7-carboxy-gamma-chromanol + ATP + CoA + 2 H2O + NAD+ + O2 -> 5-carboxy-gamma-chromanol + acetyl-CoA + AMP + 2 H+ + H2O2 + NADH + PPi  (mitochondria)
   Genes: V3C99_000507 or V3C99_002456 or V3C99_004001 or V3C99_005832 or V3C99_007326 or V3C99_007607 or V3C99_008969 or V3C99_009075 or V3C99_009513 or V3C99_009514 or V3C99_009717 or V3C99_011642 or V3C99_012158 or V3C99_015552 or V3C99_016684 or V3C99_018939 or V3C99_019068

5. MAR06453, EC 1.1.1.35, 1.3.3.6, 2.3.1.154, 2.3.1.16, 3.1.2.2, 4.2.1.17, 5.1.99.4, 6.2.1.-
   5-carboxy-gamma-chromanol + ATP + CoA + 2 H2O + NAD+ + O2 -> AMP + gamma-carboxyethyl-hydroxychroman + 2 H+ + H2O2 + NADH + PPi + propanoyl-CoA  (mitochondria)
   Genes: V3C99_000507 or V3C99_002456 or V3C99_004001 or V3C99_005832 or V3C99_007326 or V3C99_007607 or V3C99_008969 or V3C99_009075 or V3C99_009513 or V3C99_009514 or V3C99_009717 or V3C99_011642 or V3C99_012158 or V3C99_015552 or V3C99_016684 or V3C99_018939 or V3C99_019068

6. MAR06482
   13-carboxy-alpha-tocopherol + ATP + CoA + 2 H2O + NAD+ + O2 -> 11-carboxy-alpha-chromanol + AMP + 2 H+ + H2O2 + NADH + PPi + propanoyl-CoA  (mitochondria)

7. MAR06484, EC 1.1.1.35, 1.3.3.6, 2.3.1.154, 2.3.1.16, 3.1.2.2, 4.2.1.17, 5.1.99.4, 6.2.1.-
   11-carboxy-alpha-chromanol + ATP + CoA + 2 H2O + NAD+ + O2 -> 9-carboxy-alpha-chromanol + acetyl-CoA + AMP + 2 H+ + H2O2 + NADH + PPi  (mitochondria)
   Genes: V3C99_000507 or V3C99_002456 or V3C99_004001 or V3C99_005832 or V3C99_007326 or V3C99_007607 or V3C99_008969 or V3C99_009075 or V3C99_009513 or V3C99_009514 or V3C99_009717 or V3C99_011642 or V3C99_012158 or V3C99_015552 or V3C99_016684 or V3C99_018939 or V3C99_019068

8. MAR06486, EC 1.1.1.35, 1.3.3.6, 2.3.1.154, 2.3.1.16, 3.1.2.2, 4.2.1.17, 5.1.99.4, 6.2.1.-
   9-carboxy-alpha-chromanol + ATP + CoA + 2 H2O + NAD+ + O2 -> 7-carboxy-alpha-chromanol + AMP + 2 H+ + H2O2 + NADH + PPi + propanoyl-CoA  (mitochondria)
   Genes: V3C99_000507 or V3C99_002456 or V3C99_004001 or V3C99_005832 or V3C99_007326 or V3C99_007607 or V3C99_008969 or V3C99_009075 or V3C99_009513 or V3C99_009514 or V3C99_009717 or V3C99_011642 or V3C99_012158 or V3C99_015552 or V3C99_016684 or V3C99_018939 or V3C99_019068

9. MAR06488
   7-carboxy-alpha-chromanol + ATP + CoA + 2 H2O + NAD+ + O2 -> 5-carboxy-alpha-chromanol + acetyl-CoA + AMP + 2 H+ + H2O2 + NADH + PPi  (mitochondria)

10. MAR06436, EC 1.1.1.35, 1.3.3.6, 2.3.1.154, 2.3.1.16, 3.1.2.2, 4.2.1.17, 5.1.99.4, 6.2.1.-
   5-carboxy-alpha-chromanol + ATP + CoA + 2 H2O + NAD+ + O2 -> 3-carboxy-alpha-chromanol + AMP + 2 H+ + H2O2 + NADH + PPi + propanoyl-CoA  (mitochondria)
   Genes: V3C99_000507 or V3C99_002456 or V3C99_004001 or V3C99_005832 or V3C99_007326 or V3C99_007607 or V3C99_008969 or V3C99_009075 or V3C99_009513 or V3C99_009514 or V3C99_009717 or V3C99_011642 or V3C99_012158 or V3C99_015552 or V3C99_016684 or V3C99_018939 or V3C99_019068

11. MAR06492, EC 3.2.1.31
   gamma-carboxyethyl-hydroxychroman + glucuronate + H+ -> gamma-CEHC-glucuronide + H2O  (cytosol)
   Genes: V3C99_003803 or V3C99_008267

12. MAR06465, EC 1.14.13.30
   gamma-tocopherol + H+ + NADPH + O2 -> H2O + NADP+ + 13-hydroxy-gamma-tocopherol  (endoplasmic reticulum)
   Note: reaction added by gap filling

13. MAR06467, EC 1.14.13.30
   H+ + 2 NADPH + 2 O2 + 13-hydroxy-gamma-tocopherol -> 13-carboxy-gamma-tocopherol + 3 H2O + 2 NADP+  (endoplasmic reticulum)
   Note: reaction added by gap filling

14. MAR06476, EC 1.14.13.30
   alpha-tocopherol + H+ + NADPH + O2 -> H2O + NADP+ + 13-hydroxy-alpha-tocopherol  (cytosol)
   Note: reaction added by gap filling

15. MAR06478, EC 1.14.13.30
   H+ + 2 NADPH + 2 O2 + 13-hydroxy-alpha-tocopherol -> 13-carboxy-alpha-tocopherol + 3 H2O + 2 NADP+  (cytosol)
   Note: reaction added by gap filling

Genes: V3C99_000507, V3C99_002456, V3C99_004001, V3C99_005832, V3C99_007326, V3C99_007607, V3C99_008969, V3C99_009075, V3C99_009513, V3C99_009514, V3C99_009717, V3C99_011642, V3C99_012158, V3C99_015552, V3C99_016684, V3C99_018939, V3C99_019068, V3C99_003803, V3C99_008267